Adenosylcobalamin biosynthesis in Pseudonocardia autotrophica

Class: Cofactor biosynthesis. Proteins placed by automatic annotation (unreviewed entries).

Sub-pathway: cob(II)yrinate a,c-diamide from precorrin-2 (aerobic route)
Step 9 of 10: hydrogenobyrinic acid a,c-diamide synthase (glutamine-hydrolyzing) (EC 6.3.5.9). Genes: cobB_3 (BG845_04506, A0A1Y2MRN6)
  hydrogenobyrinate + 2 L-glutamine + 2 ATP + 2 H2O = hydrogenobyrinate a,c-diamide + 2 L-glutamate + 2 ADP + 2 phosphate + 2 H(+) [RHEA:12544]

Sub-pathway: adenosylcobalamin from cob(II)yrinate a,c-diamide
Step 2 of 7: corrinoid adenosyltransferase (EC 2.5.1.17). Genes: BG845_00400 (A0A1Y2N8R2)
  2 cob(II)alamin + reduced [electron-transfer flavoprotein] + 2 ATP = 2 adenosylcob(III)alamin + 2 triphosphate + oxidized [electron-transfer flavoprotein] + 3 H(+) [RHEA:28671]
  2 cob(II)yrinate a,c diamide + reduced [electron-transfer flavoprotein] + 2 ATP = 2 adenosylcob(III)yrinate a,c-diamide + 2 triphosphate + oxidized [electron-transfer flavoprotein] + 3 H(+) [RHEA:11528]
Step 7 of 7: adenosylcobinamide-GDP ribazoletransferase (EC 2.7.8.26). Genes: cobS (BG845_04737, A0A1Y2MQC1)
  alpha-ribazole + adenosylcob(III)inamide-GDP = adenosylcob(III)alamin + GMP + H(+) [RHEA:16049]
  alpha-ribazole 5'-phosphate + adenosylcob(III)inamide-GDP = adenosylcob(III)alamin 5'-phosphate + GMP + H(+) [RHEA:23560]

Not placed at a step:
Member: nicotinate-nucleotide--dimethylbenzimidazole phosphoribosyltransferase (EC 2.4.2.21). Genes: cobT_2 (BG845_04736, A0A1Y2MQC8)
  5,6-dimethylbenzimidazole + nicotinate beta-D-ribonucleotide = alpha-ribazole 5'-phosphate + nicotinate + H(+) [RHEA:11196]
Other members. Genes: cobQ (BG845_04503, A0A1Y2MRM8), cobD (BG845_04500, A0A1Y2MT02), cbiM (BG845_03768, A0A1Y2MUN2), cbiN (BG845_03769, A0A1Y2MVQ2), cobK (BG845_01137, A0A1Y2N602), cobH (BG845_01142, A0A1Y2N603), cobJ (BG845_01141, A0A1Y2N6U5), cobL (BG845_00799, A0A1Y2N6V2), cobM (BG845_00798, A0A1Y2N6W1)
